A KEGG organism pathway
Organism: Demequina sp. TMPB413 (Prokaryotes > Bacteria > Actinomycetota > Demequina)
The steps and any description are KEGG's general ones. This genome's genes are matched to them by orthology.

[Reaction sequence 1]
(1) L-Glutamate => L-Glutamyl 5-phosphate. ATP + L-Glutamate <=> ADP + L-Glutamyl 5-phosphate (R00239, EC 2.7.2.11). Catalysed by glutamate 5-kinase: proB (LGT36_002710).
(2) L-Glutamyl 5-phosphate => L-Glutamate 5-semialdehyde. L-Glutamate 5-semialdehyde + Orthophosphate + NADP+ <=> L-Glutamyl 5-phosphate + NADPH + H+ (R03313, EC 1.2.1.41). Catalysed by glutamate-5-semialdehyde dehydrogenase: LGT36_002720.
(3) L-Glutamate 5-semialdehyde <=> (S)-1-Pyrroline-5-carboxylate. L-Glutamate 5-semialdehyde <=> (S)-1-Pyrroline-5-carboxylate + H2O (R03314). Non-enzymatic.
(4) (S)-1-Pyrroline-5-carboxylate <=> L-Proline. L-Proline + NADP+ <=> (S)-1-Pyrroline-5-carboxylate + NADPH + H+ (R01251, EC 1.5.1.2). Catalysed by pyrroline-5-carboxylate reductase: proC (LGT36_013195).

[Reaction sequence 2]
(1) L-Proline => (S)-1-Pyrroline-5-carboxylate. L-Proline + Quinone <=> (S)-1-Pyrroline-5-carboxylate + Hydroquinone (R01253, EC 1.5.5.2). Catalysed by RHH-type transcriptional regulator, proline utilization regulon repressor / proline dehydrogenase / delta 1-pyrroline-5-carboxylate dehydrogenase: LGT36_005050.
(2) (S)-1-Pyrroline-5-carboxylate <=> L-Glutamate 5-semialdehyde. L-Glutamate 5-semialdehyde <=> (S)-1-Pyrroline-5-carboxylate + H2O (R03314). Non-enzymatic.
(3) L-Glutamate 5-semialdehyde => L-Glutamate. L-Glutamate 5-semialdehyde + NADP+ + H2O <=> L-Glutamate + NADPH + H+ (R13148, EC 1.2.1.88). Catalysed by RHH-type transcriptional regulator, proline utilization regulon repressor / proline dehydrogenase / delta 1-pyrroline-5-carboxylate dehydrogenase: LGT36_005050.

[Further reactions]
  (S)-1-Pyrroline-5-carboxylate <=> L-Proline. L-Proline + NAD+ <=> (S)-1-Pyrroline-5-carboxylate + NADH + H+ (R01248, EC 1.5.1.2). Catalysed by pyrroline-5-carboxylate reductase: proC.
  L-Arginine => L-Ornithine. L-Arginine + 2 H2O <=> L-Ornithine + CO2 + 2 Ammonia (R13308, EC 3.5.3.27). Catalysed by arginine dihydrolase: LGT36_008935.
  L-Glutamate 5-semialdehyde => L-Glutamate. L-Glutamate 5-semialdehyde + NAD+ + H2O <=> L-Glutamate + NADH + H+ (R00245, EC 1.2.1.88). Catalysed by RHH-type transcriptional regulator, proline utilization regulon repressor / proline dehydrogenase / delta 1-pyrroline-5-carboxylate dehydrogenase: LGT36_005050.
  (S)-1-Pyrroline-5-carboxylate => L-Glutamate. (S)-1-Pyrroline-5-carboxylate + NAD+ + 2 H2O <=> L-Glutamate + NADH + H+ (R00707, EC 1.2.1.88). Catalysed by RHH-type transcriptional regulator, proline utilization regulon repressor / proline dehydrogenase / delta 1-pyrroline-5-carboxylate dehydrogenase: LGT36_005050.
  L-1-Pyrroline-3-hydroxy-5-carboxylate => Hydroxyproline. Hydroxyproline + NAD+ <=> L-1-Pyrroline-3-hydroxy-5-carboxylate + NADH + H+ (R03291, EC 1.5.1.2). Catalysed by pyrroline-5-carboxylate reductase: proC.
  L-1-Pyrroline-3-hydroxy-5-carboxylate => Hydroxyproline. Hydroxyproline + NADP+ <=> L-1-Pyrroline-3-hydroxy-5-carboxylate + NADPH + H+ (R03293, EC 1.5.1.2). Catalysed by pyrroline-5-carboxylate reductase: proC.
  L-4-Hydroxyglutamate semialdehyde => L-erythro-4-Hydroxyglutamate. L-erythro-4-Hydroxyglutamate + NADH + H+ <=> L-4-Hydroxyglutamate semialdehyde + NAD+ + H2O (R05051, EC 1.2.1.88). Catalysed by RHH-type transcriptional regulator, proline utilization regulon repressor / proline dehydrogenase / delta 1-pyrroline-5-carboxylate dehydrogenase: LGT36_005050.
  L-erythro-4-Hydroxyglutamate => (4R)-4-Hydroxy-2-oxoglutarate. L-erythro-4-Hydroxyglutamate + 2-Oxoglutarate <=> (4R)-4-Hydroxy-2-oxoglutarate + L-Glutamate (R05052, EC 2.6.1.1). Catalysed by aspartate aminotransferase: LGT36_000155.
  L-1-Pyrroline-3-hydroxy-5-carboxylate => L-erythro-4-Hydroxyglutamate. L-1-Pyrroline-3-hydroxy-5-carboxylate + NAD+ + 2 H2O <=> L-erythro-4-Hydroxyglutamate + NADH + H+ (R04444, EC 1.2.1.88). Catalysed by RHH-type transcriptional regulator, proline utilization regulon repressor / proline dehydrogenase / delta 1-pyrroline-5-carboxylate dehydrogenase: LGT36_005050.
  L-1-Pyrroline-3-hydroxy-5-carboxylate => L-erythro-4-Hydroxyglutamate. L-1-Pyrroline-3-hydroxy-5-carboxylate + NADP+ + 2 H2O <=> L-erythro-4-Hydroxyglutamate + NADPH + H+ (R04445, EC 1.2.1.88). Catalysed by RHH-type transcriptional regulator, proline utilization regulon repressor / proline dehydrogenase / delta 1-pyrroline-5-carboxylate dehydrogenase: LGT36_005050.
  L-Ornithine <=> L-Proline. L-Ornithine <=> L-Proline + Ammonia (R00671, EC 4.3.1.12). Catalysed by ornithine cyclodeaminase: LGT36_008940.

Name of this pathway: Arginine and proline metabolism - Demequina sp. TMPB413
KEGG pathway dem00330
Class: Metabolism > Amino acid metabolism

[Modules complete in this genome]
  Proline biosynthesis, glutamate => proline (M00015)
  Proline degradation, proline => glutamate (M00970)
